Organism: Probosciger aterrimus. Proteins placed by automatic annotation (unreviewed entries).

Sub-pathway: alpha-D-mannose 1-phosphate from D-fructose 6-phosphate
Step 1 of 2: mannose-6-phosphate isomerase (EC 5.3.1.8). Genes: Mpi (PROATE_R08391, A0A7K5FXI2)
  D-mannose 6-phosphate = D-fructose 6-phosphate [RHEA:12356]
Step 2 of 2: phosphomannomutase (EC 5.4.2.8). Genes: Pmm2 (PROATE_R01182, A0A7K5F7I1), Pmm1 (PROATE_R05920, A0A7K5F8N5)
  alpha-D-mannose 1-phosphate = D-mannose 6-phosphate [RHEA:11140]

Not placed at a step:
Other members. Genes: Gmppba (PROATE_R06101, A0A7K5FRP5)

Pathway: GDP-alpha-D-mannose biosynthesis (nucleotide-sugar biosynthesis) in Probosciger aterrimus.
